Organism: Haloferax gibbonsii ATCC 33959. Proteins placed by automatic annotation (unreviewed entries).

Sub-pathway: 5-aminolevulinate from L-glutamyl-tRNA(Glu)
Step 1 of 2: glutamyl-tRNA reductase (EC 1.2.1.70). Genes: hemA (C454_10966, M0HAS0)
  (S)-4-amino-5-oxopentanoate + tRNA(Glu) + NADP(+) = L-glutamyl-tRNA(Glu) + NADPH + H(+) [RHEA:12344]
Step 2 of 2: glutamate-1-semialdehyde 2,1-aminomutase (EC 5.4.3.8). Genes: hemL (C454_07097, M0HLV3)
  (S)-4-amino-5-oxopentanoate = 5-aminolevulinate [RHEA:14265]

Sub-pathway: coproporphyrinogen-III from 5-aminolevulinate
Step 1 of 4: porphobilinogen synthase (EC 4.2.1.24). Genes: C454_07067 (M0HJV0)
  2 5-aminolevulinate = porphobilinogen + 2 H2O + H(+) [RHEA:24064]

Pathway: protoporphyrin-IX biosynthesis (porphyrin-containing compound metabolism) in Haloferax gibbonsii ATCC 33959.
